Pathway: Ferroptosis - Panthera tigris altaica (Amur tiger)
KEGG pathway ptg04216
Organism: Panthera tigris altaica (Amur tiger) (Eukaryotes > Animals > Mammals > Carnivora)
Genes are placed on KEGG's reference pathway by orthology. The organism may not use every step.
Class: Cellular Processes > Cell growth and death

Ferroptosis is a regulated form of cell death and characterized by a production of reactive oxygen species (ROS) from accumulated iron and lipid peroxidation. It can be induced by experimental compounds (e.g.,erastin, RSL3) or clinical drugs(e.g., sulfasalazine, sorafenib) in cancer cell and certain normal cells. It is involved in multiple physiological and pathological processes, such as cancer cell death, neurodegenerative disease, tissue damage and acute renal failure.

Interactions and regulation (reference wiring, genes placed by orthology)
- Erastin inhibits the complex of SLC7A11 + SLC3A2.
- Sorafenib (USAN/INN) inhibits the complex of SLC7A11 + SLC3A2.
- L-Glutamate inhibits the complex of SLC7A11 + SLC3A2.
- Sulfasalazine (USP/INN) inhibits the complex of SLC7A11 + SLC3A2.
- SLC3A2 binds SLC7A11.
- TP53 represses expression of SLC7A11.
- RSL3 inhibits GPX4.
- Fe3+ binds TF/102952826 [TF].
- TF/102952826 [TF] binds TFRC.
- TFRC binds TF/102952826 [TF].
- PCBP2/102958343 [PCBP2] binds Fe2+.
- VDAC2/VDAC3 indirectly activates Hydroxyl radical/Hydrogen peroxide.
- 102950901 [CYBB] indirectly activates Hydroxyl radical/Hydrogen peroxide.
- Fe2+ binds FTMT.
- Fe3+ binds FTHL17/FTH1/FTL.
- NCOA4 binds FTHL17/FTH1/FTL.

Genes
- SLC3A2 (102965141): solute carrier family 3 member 2 [K06519]
- SLC7A11 (102966873): solute carrier family 7 member 11 [K13869]
- TP53 (102962571): tumor protein p53 [K04451]
- GCLC (102949666): glutamate-cysteine ligase catalytic subunit [K11204; EC 6.3.2.2]
- GCLM (102961711): glutamate-cysteine ligase modifier subunit [K11205]
- GSS (102969006): glutathione synthetase [K21456; EC 6.3.2.3]
- GPX4 (102949955): glutathione peroxidase 4 [K05361; EC 1.11.1.12]
- ACSL1 (102953211): acyl-CoA synthetase long-chain family member 1 [K01897; EC 6.2.1.3]
- ACSL4 (102950502): acyl-CoA synthetase long-chain family member 4 [K01897; EC 6.2.1.3]
- ACSL3 (102970431): acyl-CoA synthetase long-chain family member 3 [K01897; EC 6.2.1.3]
- ACSL5 (102963387): acyl-CoA synthetase long-chain family member 5 [K01897; EC 6.2.1.3]
- ACSL6 (102966851): acyl-CoA synthetase long-chain family member 6 [K01897; EC 6.2.1.3]
- LPCAT3 (102949335): lysophosphatidylcholine acyltransferase 3 [K13515; EC 2.3.1.23, 2.3.1.-]
- SAT2 (102962858): spermidine/spermine N1-acetyltransferase family member 2 [K00657; EC 2.3.1.57]
- SAT1 (102972097): spermidine/spermine N1-acetyltransferase 1 [K00657; EC 2.3.1.57]
- TF (102960834): transferrin [K14736]
- 102952826: serotransferrin [K14736]
- TFRC (102963407): transferrin receptor [K06503]
- STEAP3 (102949039): STEAP3 metalloreductase [K10142; EC 1.16.1.-]
- SLC11A2 (102965906): solute carrier family 11 member 2 [K21398]
- SLC39A8 (102951767): solute carrier family 39 member 8 [K14714]
- SLC39A14 (102948590): solute carrier family 39 member 14 [K14720]
- 102958343: poly(rC)-binding protein 2-like [K13162]
- PCBP2 (102958251): poly(rC) binding protein 2 [K13162]
- SLC40A1 (102970190): solute carrier family 40 member 1 [K14685]
- 102967325: ceruloplasmin [K13624; EC 1.16.3.1]
- CP (102967794): ceruloplasmin [K13624; EC 1.16.3.1]
- PCBP1 (102971881): poly(rC) binding protein 1 [K12889]
- FTHL17 (102951417): ferritin heavy chain like 17 [K00522; EC 1.16.3.1]
- FTH1 (102951898): ferritin heavy chain 1 [K00522; EC 1.16.3.1]
- FTL (102949442): ferritin light chain [K13625]
- MAP1LC3A (102964658): microtubule associated protein 1 light chain 3 alpha [K10435]
- MAP1LC3C (102955581): microtubule associated protein 1 light chain 3 gamma [K10435]
- 102970871: microtubule-associated proteins 1A/1B light chain 3C-like [K10435]
- MAP1LC3B (102957789): microtubule associated protein 1 light chain 3 beta [K10435]
- 102971370: microtubule-associated proteins 1A/1B light chain 3B [K10435]
- ATG5 (102954181): autophagy related 5 [K08339]
- ATG7 (102960880): autophagy related 7 [K08337]
- NCOA4 (102957031): nuclear receptor coactivator 4 [K09289]
- PRNP (102964375): prion protein [K05634]
- HMOX1 (102948800): heme oxygenase 1 [K00510; EC 1.14.14.18]
- VDAC2 (102951163): voltage dependent anion channel 2 [K15040]
- VDAC3 (102962706): voltage dependent anion channel 3 [K15041]
- 102950901: cytochrome b-245 heavy chain [K21421; EC 1.-.-.-]
- FTMT (102971223): ferritin mitochondrial [K18495; EC 1.16.3.1]

Compounds on the reference map, across all species
CoA; Acetyl-CoA; L-Glutamate; Hydrogen peroxide; Heme; Glutathione; L-Cysteine; Glutathione disulfide; Isopentenyl diphosphate; Arachidonate; (S)-3-Hydroxy-3-methylglutaryl-CoA; (R)-Mevalonate; L-Cystine; gamma-L-Glutamyl-L-cysteine; Arachidonyl-CoA; alpha-Tocopherol; Ubiquinone-10; Fe2+; Fe3+; (7Z,10Z,13Z,16Z)-Docosatetraenoyl-CoA; Adrenic acid; Hydroxyl radical; Erastin; RSL3; 1-Octadecanoyl-2-(5Z,8Z,11Z,14Z-eicosatetraenoyl)-sn-glycero-3-phosphoethanolamine; 1-Octadecanoyl-2-(7Z,10Z,13Z,16Z-docosatetraenoyl)-sn-glycero-3-phosphoethanolamine; 1-Octadecanoyl-2-(15S-hydroxy-5Z,8Z,11Z,13E-eicosatetraenoyl)-sn-glycero-3-phosphoethanolamine; 1-Octadecanoyl-2-(15S-hydroperoxy-5Z,8Z,11Z,13E-eicosatetraenoyl)-sn-glycero-3-phosphoethanolamine; 1-Octadecanoyl-sn-glycero-3-phosphoethanolamine

Related pathways
- Glutathione metabolism; Terpenoid backbone biosynthesis
